S phase

Organism: Panicum hallii ("FIL2")
Source: Plant Reactome R-PHA-9675781; GO: mitotic S phase (GO:0000084)

Inferred computationally, by protein orthology, from the curated rice pathway; names of forms and residue numbers follow that pathway's proteins.

Part of: Mitosis
Sub-pathways:
- Synthesis of DNA

Genes (sub-pathways included) (33): GQ55_1G409100, GQ55_1G423500, GQ55_1G427900, GQ55_2G374400, GQ55_2G485900, GQ55_3G015300, GQ55_3G045200, GQ55_3G064700, GQ55_3G069000, GQ55_3G086300, GQ55_3G108700, GQ55_3G187700, GQ55_3G231400, GQ55_3G246700, GQ55_3G435100, GQ55_4G032700, GQ55_5G077800, GQ55_5G286300, GQ55_5G435000, GQ55_5G514900, GQ55_5G520000, GQ55_6G118600, GQ55_6G221400, GQ55_7G114300, GQ55_7G250200, GQ55_7G262400, GQ55_8G016100, GQ55_8G053400, GQ55_8G144100, GQ55_8G208700, GQ55_9G055300, GQ55_9G203200, GQ55_9G630300